GMP biosynthesis in Genlisea aurea

Class: Purine metabolism. Proteins placed by automatic annotation (unreviewed entries).

Sub-pathway: GMP from XMP (L-Gln route)
Step 1 of 1: GMP synthase (glutamine-hydrolyzing) (EC 6.3.5.2). Genes: M569_12473 (S8CCZ9)
  XMP + L-glutamine + ATP + H2O = GMP + L-glutamate + AMP + diphosphate + 2 H(+) [RHEA:11680]
